# Polycomb repressive complex - Trichoderma reesei RUT C-30
KEGG pathway trr03083
Organism: Trichoderma reesei RUT C-30 (Eukaryotes > Fungi > Ascomycetes > Sordariomycetes)
Projected from a reference pathway through KEGG orthologs, so not all of it need apply to this organism.
Class: Genetic Information Processing > Chromosome

## Genes
* M419DRAFT_135006: WD40 repeat-like protein [K11462]
* M419DRAFT_84579: chromatin assembly factor 1 subunit C [K10752]
* M419DRAFT_121541: E3 ubiquitin ligase SCF complex, Skp subunit [K03094]
* M419DRAFT_26628: putative ubiquitin hydrolase [K11838; EC 3.4.19.12]
* M419DRAFT_125336: casein kinase II regulatory subunit [K03115]
* M419DRAFT_99228: hypothetical protein [K03115]
* M419DRAFT_23511: WD40 repeat-like protein [K11805]
* M419DRAFT_82466: hypothetical protein [K14827]
* M419DRAFT_107568: WD40 repeat-like protein [K14963]
* M419DRAFT_94649: hypothetical protein [K06067; EC 3.5.1.98]
